A KEGG organism pathway
Organism: Deinococcus actinosclerus (Prokaryotes > Bacteria > Deinococcota > Deinococcus)
Genes are placed on KEGG's reference pathway by orthology. The organism may not use every step.

## Reactions
di-trans,poly-cis-Undecaprenyl diphosphate => di-trans,poly-cis-Undecaprenyl phosphate. di-trans,poly-cis-Undecaprenyl diphosphate + H2O <=> di-trans,poly-cis-Undecaprenyl phosphate + Orthophosphate (R05627, EC 3.6.1.27). Catalysed by undecaprenyl-diphosphatase: AUC44_09525.
UDP-N-acetyl-D-glucosamine + di-trans,poly-cis-Undecaprenyl phosphate => N-Acetyl-alpha-D-glucosaminyl-diphospho-ditrans,octacis-undecaprenol. UDP-N-acetyl-D-glucosamine + di-trans,poly-cis-Undecaprenyl phosphate <=> N-Acetyl-alpha-D-glucosaminyl-diphospho-ditrans,octacis-undecaprenol + UMP (R12859, EC 2.7.8.33). Catalysed by UDP-GlcNAc:undecaprenyl-phosphate/decaprenyl-phosphate GlcNAc-1-phosphate transferase: AUC44_07315.
N-Acetyl-alpha-D-glucosaminyl-diphospho-ditrans,octacis-undecaprenol + UDP-N-acetyl-D-mannosamine => N-Acetyl-beta-D-mannosaminyl-(1->4)-N-acetyl-alpha-D-glucosaminyl-diphospho-ditrans,octacis-undecaprenol. UDP-N-acetyl-D-mannosamine + N-Acetyl-alpha-D-glucosaminyl-diphospho-ditrans,octacis-undecaprenol <=> N-Acetyl-beta-D-mannosaminyl-(1->4)-N-acetyl-alpha-D-glucosaminyl-diphospho-ditrans,octacis-undecaprenol + UDP (R06129, EC 2.4.1.187). Catalysed by N-acetylglucosaminyldiphosphoundecaprenol N-acetyl-beta-D-mannosaminyltransferase: AUC44_06430.
UDP-D-glucose + 1,2-Diacyl-sn-glycerol => alpha-Glc-DAG. UDP-D-glucose + 1,2-Diacyl-sn-glycerol <=> UDP + alpha-Glc-DAG (R12902, EC 2.4.1.337). Catalysed by 1,2-diacylglycerol 3-alpha-glucosyltransferase: AUC44_04510.

## Other genes on the map
AUC44_10740: hypothetical protein [K01005; EC 2.7.8.-]
AUC44_15345: LytR family transcriptional regulator [K01005; EC 2.7.8.-]

Name of this pathway: Teichoic acid biosynthesis - Deinococcus actinosclerus
KEGG pathway dab00552
Class: Metabolism > Glycan biosynthesis and metabolism
